One subsystem of EMBL GEMs Desulfotomaculum ferrireducens GSS09, a genome-scale metabolic model of Desulfotomaculum ferrireducens GSS09: 5 reactions and 4 genes.
The model file names no subsystems; reactions are grouped by the subsystem or pathway that their identifiers have in BiGG, VMH, KEGG or MetaCyc, so a group may be only a fragment of its pathway.

1. Nitrous oxide reductase (nadh), EC 1.7.99.6
   H+ + Nitrous oxide + NADH => H2O + NAD+ + Nitrogen  (cytosol)
   Genes: WP_077713790.1

2. Nitrate reductase (Ubiquinol-8)
   Ubiquinol-8 [cytosol] + Nitrate [periplasm] => Ubiquinone-8 [cytosol] + H2O [periplasm] + Nitrite [periplasm]

3. Nitrite Reductase (Ubiquinole-8, periplasm)
   3 Ubiquinol-8 [cytosol] + 2 H+ [periplasm] + Nitrite [periplasm] => 3 Ubiquinone-8 [cytosol] + 2 H2O [periplasm] + Ammonium [periplasm]

4. Nitrite Reductase (Menaquinole-8, periplasm)
   3 Menaquinol 8 [cytosol] + 2 H+ [periplasm] + Nitrite [periplasm] => 3 Menaquinone 8 [cytosol] + 2 H2O [periplasm] + Ammonium [periplasm]
   Genes: (WP_077713281.1 and WP_077713282.1) or (WP_077713281.1 and WP_077714180.1)

5. Nitrite reductase (cytochrome) periplasmic
   8 H+ + Nitrite + 6 Periplasmic cytochromes c type - reduced => 2 H2O + Ammonium + 6 Periplasmic cytochromes c type oxidized  (periplasm)
   Genes: WP_077713282.1 or WP_077714180.1

Subsystem: Nitrogen metabolism